Chromatin organisation > nucleosome remodeling > other chromatin remodeling activities > Rad5/16-like group > chromatin remodeling factor (Rad5-like)
Oryza sativa Kitaake, MapMan bin assignment (PLAZA 5.0)

Identifier: 12.4.8.3.2
Parent bin: Chromatin organisation > nucleosome remodeling > other chromatin remodeling activities > Rad5/16-like group

Genes assigned to this bin (1):
- OsKitaake07g158200
